MapMan bin: External stimuli response > virus > tobamovirus multiplication > small GTPase (ARL8)
Species: Triticum turgidum
Database: MapMan bin assignment (PLAZA 5.0)
Identifier: 26.11.2.4
Parent bin: External stimuli response > virus > tobamovirus multiplication

Genes assigned to this bin (4):
TRITD4Av1G016370, TRITD4Bv1G155070, TRITD6Av1G183550, TRITD6Bv1G173070
